Organism: Cucumis sativus
Source: MapMan bin assignment (MapMan store resource 536)

Genes assigned to this bin (1):
- csav3_5g026020

MapMan bin: RNA processing > RNA homeostasis > NMD Nonsense-Mediated Decay > co-effector protein (UPF2)
Identifier: 16.4.6.4
Parent bin: RNA processing > RNA homeostasis > NMD Nonsense-Mediated Decay
